Organism: Haliangium ochraceum DSM 14365. Proteins placed by automatic annotation (unreviewed entries).

Member: D-alanine--D-alanine ligase (EC 6.3.2.4). Genes: ddl (Hoch_0360, D0LIX2), ddl (Hoch_4160, D0LKT8)
  2 D-alanine + ATP = D-alanyl-D-alanine + ADP + phosphate + H(+) [RHEA:11224]
Member: UDP-N-acetylmuramate dehydrogenase (EC 1.3.1.98). Genes: murB (Hoch_0359, D0LIX1)
  UDP-N-acetyl-alpha-D-muramate + NADP(+) = UDP-N-acetyl-3-O-(1-carboxyvinyl)-alpha-D-glucosamine + NADPH + H(+) [RHEA:12248]
Member: glutamate racemase (EC 5.1.1.3). Genes: murI (Hoch_6812, D0LUF3)
  L-glutamate = D-glutamate [RHEA:12813]
Member: UDP-N-acetylmuramoyl-L-alanine--D-glutamate ligase (EC 6.3.2.9). Genes: murD (Hoch_1956, D0LZ32)
  UDP-N-acetyl-alpha-D-muramoyl-L-alanine + D-glutamate + ATP = UDP-N-acetyl-alpha-D-muramoyl-L-alanyl-D-glutamate + ADP + phosphate + H(+) [RHEA:16429]
Member: UDP-N-acetylglucosamine 1-carboxyvinyltransferase (EC 2.5.1.7). Genes: murA (Hoch_5473, D0LZH7)
  phosphoenolpyruvate + UDP-N-acetyl-alpha-D-glucosamine = UDP-N-acetyl-3-O-(1-carboxyvinyl)-alpha-D-glucosamine + phosphate [RHEA:18681]
Member: UDP-N-acetylmuramate--L-alanine ligase (EC 6.3.2.8). Genes: murC (Hoch_1995, D0LFT9)
  UDP-N-acetyl-alpha-D-muramate + L-alanine + ATP = UDP-N-acetyl-alpha-D-muramoyl-L-alanine + ADP + phosphate + H(+) [RHEA:23372]
Member: UDP-N-acetylmuramoyl-L-alanyl-D-glutamate--2,6-diaminopimelate ligase (EC 6.3.2.13); UDP-N-acetylmuramoyl-tripeptide--D-alanyl-D-alanine ligase (EC 6.3.2.10). Genes: murE (Hoch_1954, D0LZ30)
  UDP-N-acetyl-alpha-D-muramoyl-L-alanyl-D-glutamate + meso-2,6-diaminopimelate + ATP = UDP-N-acetyl-alpha-D-muramoyl-L-alanyl-gamma-D-glutamyl-meso-2,6-diaminopimelate + ADP + phosphate + H(+) [RHEA:23676]
  D-alanyl-D-alanine + UDP-N-acetyl-alpha-D-muramoyl-L-alanyl-gamma-D-glutamyl-meso-2,6-diaminopimelate + ATP = UDP-N-acetyl-alpha-D-muramoyl-L-alanyl-gamma-D-glutamyl-meso-2,6-diaminopimeloyl-D-alanyl-D-alanine + ADP + phosphate + H(+) [RHEA:28374]
Member: peptidoglycan glycosyltransferase (EC 2.4.99.28). Genes: Hoch_5669 (D0LGC1), Hoch_2139 (D0LGW2), Hoch_0293 (D0LIQ5), Hoch_4435 (D0LNM4), Hoch_3394 (D0LV55)
  [GlcNAc-(1->4)-Mur2Ac(oyl-L-Ala-gamma-D-Glu-L-Lys-D-Ala-D-Ala)](n)-di-trans,octa-cis-undecaprenyl diphosphate + beta-D-GlcNAc-(1->4)-Mur2Ac(oyl-L-Ala-gamma-D-Glu-L-Lys-D-Ala-D-Ala)-di-trans,octa-cis-undecaprenyl diphosphate = [GlcNAc-(1->4)-Mur2Ac(oyl-L-Ala-gamma-D-Glu-L-Lys-D-Ala-D-Ala)](n+1)-di-trans,octa-cis-undecaprenyl diphosphate + di-trans,octa-cis-undecaprenyl diphosphate + H(+) [RHEA:23708]
Member: phospho-N-acetylmuramoyl-pentapeptide-transferase (EC 2.7.8.13). Genes: mraY (Hoch_1955, D0LZ31)
  UDP-N-acetyl-alpha-D-muramoyl-L-alanyl-gamma-D-glutamyl-meso-2,6-diaminopimeloyl-D-alanyl-D-alanine + di-trans,octa-cis-undecaprenyl phosphate = di-trans,octa-cis-undecaprenyl diphospho-N-acetyl-alpha-D-muramoyl-L-alanyl-D-glutamyl-meso-2,6-diaminopimeloyl-D-alanyl-D-alanine + UMP [RHEA:28386]
Member: undecaprenyldiphospho-muramoylpentapeptide beta-N-acetylglucosaminyltransferase (EC 2.4.1.227). Genes: murG (Hoch_5292, D0LXM2)
  di-trans,octa-cis-undecaprenyl diphospho-N-acetyl-alpha-D-muramoyl-L-alanyl-D-glutamyl-meso-2,6-diaminopimeloyl-D-alanyl-D-alanine + UDP-N-acetyl-alpha-D-glucosamine = di-trans,octa-cis-undecaprenyl diphospho-[N-acetyl-alpha-D-glucosaminyl-(1->4)]-N-acetyl-alpha-D-muramoyl-L-alanyl-D-glutamyl-meso-2,6-diaminopimeloyl-D-alanyl-D-alanine + UDP + H(+) [RHEA:31227]
Other members. Genes: murJ (Hoch_2444, D0LJD3), Hoch_4187 (D0LKW5), Hoch_6106 (D0LL85), Hoch_4281 (D0LM72), Hoch_4392 (D0LNI1)

Pathway: peptidoglycan biosynthesis (cell wall biogenesis) in Haliangium ochraceum DSM 14365.
